One subsystem of AGORA2 Enterococcus caccae ATCC BAA 1240, a genome-scale metabolic model of Enterococcus caccae ATCC BAA 1240, version 2.01: 6 reactions and 7 genes.

reaction | equation | compartment | EC | gene rule | PMID
Ferroxidase | 4 Fe2+ + 4 proton + O2 => 4 Fe3+ + 2 Water | cytosol | 1.16.3.1 | g.30368.CDS.2169 | -
GTP diphosphokinase | ATP + GTP => AMP + Guanosine 3-diphosphate 5-triphosphate + proton | cytosol | 2.7.6.5 | g.30368.CDS.1250 or g.30368.CDS.527 | -
5-Nucleotidase (dTMP) | Water + NMN => hydrogenphosphate + N-Ribosylnicotinamide | cytosol | 3.1.3.35, 3.1.3.5, 3.1.3.89 | g.30368.CDS.864 or g.30368.CDS.2665 | -
Riboflavin Kinase | ATP + Riboflavin => ADP + FMN + proton | cytosol | 2.7.1.26 | 1158612.4.2057_17_19.peg | -
FMN Adenylyltransferase | ATP + FMN + proton => Flavin adenine dinucleotide oxidized + Diphosphate | cytosol | 2.7.7.2 | 1158612.4.2057_17_19.peg | -
FMN reductase | FMN + proton + Nicotinamide adenine dinucleotide - reduced => Reduced FMN + Nicotinamide adenine dinucleotide | cytosol | 1.5.1.29 | g.30368.CDS.2230 | -

Genes: g.30368.CDS.2169, 1158612.4.2057_17_19.peg, g.30368.CDS.2230, g.30368.CDS.1250, g.30368.CDS.527, g.30368.CDS.864, g.30368.CDS.2665

Subsystem: Vitamin B2 metabolism